Ethanolamine degradation in Paenibacillus thalictri

Class: Amine and polyamine degradation. Proteins placed by automatic annotation (unreviewed entries).

Member: ethanolamine ammonia-lyase (EC 4.3.1.7). Genes: eutB (EYB31_18735, A0A4Q9DQ20), eutC (EYB31_18740, A0A4Q9DRW9)
  ethanolamine = acetaldehyde + NH4(+) [RHEA:15313]
